AGORA2 Enterococcus faecalis ERR2221234: Ubiquinone and other terpenoid-quinone biosynthesis
Organism: Enterococcus faecalis ERR2221234
24 reactions and 6 genes.

1. Chorismate pyruvate lyase (CHRPL), EC 4.1.3.40
   chorismate -> 4-hydroxybenzoate + Pyruvate  (cytosol)

2. Hydroxybenzoate octaprenyltransferase (HBZOPT), EC 2.5.1.39
   4-hydroxybenzoate + all-trans-Octaprenyl diphosphate -> 3-Octaprenyl-4-hydroxybenzoate + Diphosphate  (cytosol)

3. Octaprenyl-hydroxybenzoate decarboxylase (OPHBDC), EC 4.1.1.-
   3-Octaprenyl-4-hydroxybenzoate + H+ -> 2-Octaprenylphenol + CO2  (cytosol)

4. 2-Octaprenylphenol hydroxylase (anaerobic) (OPHHX3)
   2-Octaprenylphenol + 2 ATP + 3 H2O + NAD+ -> 2-Octaprenyl-6-hydroxyphenol + 2 ADP + 3 H+ + NADH + 2 phosphate  (cytosol)

5. 2-octaprenyl-6-hydroxyphenol methylase (OHPHM), EC 2.1.1.222, 2.1.1.64
   2-Octaprenyl-6-hydroxyphenol + S-Adenosyl-L-methionine -> 2-Octaprenyl-6-methoxyphenol + S-Adenosyl-L-homocysteine + H+  (cytosol)

6. 2-octaprenyl-6-methoxyphenol hydroxylase (anaerobic) (OMPHHX3), EC 1.14.13.-
   2-Octaprenyl-6-methoxyphenol + 2 ATP + 3 H2O + NAD+ -> 2-Octaprenyl-6-methoxy-1,4-benzoquinol + 2 ADP + 3 H+ + NADH + 2 phosphate  (cytosol)

7. 2-Octaprenyl-6-methoxy-benzoquinol methylase (OMBZLM), EC 2.1.1.201
   2-Octaprenyl-6-methoxy-1,4-benzoquinol + S-Adenosyl-L-methionine -> 2-Octaprenyl-3-methyl-6-methoxy- 1,4-benzoquinol + S-Adenosyl-L-homocysteine + H+  (cytosol)

8. 2-Octaprenyl-3-methyl-6-methoxy-1,4-benzoquinol hydroxylase (anaerobic) (OMMBLHX3), EC 1.14.13.-
   2-Octaprenyl-3-methyl-6-methoxy- 1,4-benzoquinol + 2 ATP + 3 H2O + NAD+ -> 2-Octaprenyl-3-methyl-5-hydroxy-6-methoxy-1,4-benzoquinol + 2 ADP + 3 H+ + NADH + 2 phosphate  (cytosol)

9. 3-Dimethylubiquinonol 3-methyltransferase (DMQMT), EC 2.1.1.64
   2-Octaprenyl-3-methyl-5-hydroxy-6-methoxy-1,4-benzoquinol + S-Adenosyl-L-methionine -> S-Adenosyl-L-homocysteine + H+ + Ubiquinol-8  (cytosol)

10. S-adenosylmethione,2-demthylmenaquinone methyltransferase (menaquinone 7) (AMMQT72)
   S-Adenosyl-L-homocysteine + Menaquinol 7 + NADP+ -> 2-Demethylmenaquinone 7 + S-Adenosyl-L-methionine + NADPH  (cytosol)

11. 1,4-dihydroxy-2-naphthoate polyprenyltransferase (DHNAOT7), EC 2.5.1.74
   2-Demethylmenaquinone 7 + CO2 + NADH + Diphosphate -> 1,4-Dihydroxy-2-naphthoate + all-trans-Heptaprenyl diphosphate + NAD+  (cytosol)

12. 1,4-dihydroxy-2-naphthoate octaprenyltransferase (DHNAOT)
   1,4-Dihydroxy-2-naphthoate + all-trans-Octaprenyl diphosphate -> 2-Demethylmenaquinone 8 + CO2 + H+ + Diphosphate  (cytosol)

13. S-adenosylmethione:2-demthylmenaquinone methyltransferase (menaquinone 8) (AMMQT8r)
   2-Demethylmenaquinone 8 + S-Adenosyl-L-methionine <-> S-Adenosyl-L-homocysteine + H+ + Menaquinone 8  (cytosol)

14. 1,4-dihydroxy-2-naphthoate octaprenyltransferase (DHNAOT4), EC 2.5.1.74
   1,4-Dihydroxy-2-naphthoate + H+ + all-trans-Octaprenyl diphosphate -> 2-Demethylmenaquinol 8 + CO2 + Diphosphate  (cytosol)

15. S-adenosylmethione:2-demthylmenaquinole methyltransferase (menaquinone 8) (AMMQLT8), EC 2.1.1.163
   2-Demethylmenaquinol 8 + S-Adenosyl-L-methionine -> S-Adenosyl-L-homocysteine + H+ + Menaquinol 8  (cytosol)

16. 2 succinyl 6 hydroxy 2 4 cyclohexadiene 1 carboxylate synthase (2S6HCC), EC 4.2.99.20, 2.2.1.9
   2-Oxoglutarate + H+ + Isochorismate <-> 2-Succinyl-6-hydroxy-2,4-cyclohexadiene-1-carboxylate + CO2 + Pyruvate  (cytosol)

17. O-succinylbenzoate-CoA synthase (SUCBZS), EC 4.2.1.-
   2-Succinyl-6-hydroxy-2,4-cyclohexadiene-1-carboxylate -> H2O + o-Succinylbenzoate  (cytosol)
   Genes: ERR2221234.contigs.RAST.CDS.1005

18. o-succinylbenzoate-CoA ligase (SUCBZL), EC 6.2.1.26
   ATP + CoA + o-Succinylbenzoate -> AMP + Diphosphate + O-Succinylbenzoyl-CoA  (cytosol)
   Genes: ERR2221234.contigs.RAST.CDS.1001

19. 1,4-dihydroxy-2-naphthoyl-CoA synthase (DHNAS)
   H+ + O-Succinylbenzoyl-CoA -> 1,4-Dihydroxy-2-naphthoyl-CoA + H2O  (cytosol)
   Genes: ERR2221234.contigs.RAST.CDS.1000

20. 1,4-dihydroxy-2-naphthoyl-CoA hydrolase (NCOAH)
   1,4-Dihydroxy-2-naphthoyl-CoA + H2O -> CoA + 1,4-Dihydroxy-2-naphthoate + H+  (cytosol)

21. naphthoate synthase (NPHS), EC 4.1.3.36
   O-Succinylbenzoyl-CoA -> CoA + 1,4-Dihydroxy-2-naphthoate  (cytosol)
   Genes: ERR2221234.contigs.RAST.CDS.1000

22. isochorismate synthase (ICHORS), EC 5.4.99.6
   chorismate <-> Isochorismate  (cytosol)
   Genes: ERR2221234.contigs.RAST.CDS.1002 or ERR2221234.contigs.RAST.CDS.1002

23. 2-succinyl-5-enolpyruvyl-6-hydroxy-3-cyclohexene-1-carboxylic-acid synthase (SEPHCHS), EC 2.2.1.9
   2-Oxoglutarate + H+ + Isochorismate -> 2-Succinyl-5-enolpyruvyl-6-hydroxy-3-cyclohexene-1-carboxylate + CO2  (cytosol)
   Genes: ERR2221234.contigs.RAST.CDS.1003

24. 2-succinyl-6-hydroxy-2,4-cyclohexadiene-1-carboxylate synthase (SHCHCS3), EC 4.2.99.20
   2-Succinyl-5-enolpyruvyl-6-hydroxy-3-cyclohexene-1-carboxylate -> 2-Succinyl-6-hydroxy-2,4-cyclohexadiene-1-carboxylate + Pyruvate  (cytosol)
   Genes: ERR2221234.contigs.RAST.CDS.1004

Genes: ERR2221234.contigs.RAST.CDS.1000, ERR2221234.contigs.RAST.CDS.1002, ERR2221234.contigs.RAST.CDS.1003, ERR2221234.contigs.RAST.CDS.1004, ERR2221234.contigs.RAST.CDS.1001, ERR2221234.contigs.RAST.CDS.1005